AHYPO_005572 targets
Amaranthus hypochondriacus, PlantRegMap

Method: promoter scan with the factor's binding motif, no further support

Genes with the motif in their promoter (269):
AHYPO_000066, AHYPO_000086, AHYPO_000095, AHYPO_000164, AHYPO_000266, AHYPO_000269, AHYPO_000357, AHYPO_000380, AHYPO_000505, AHYPO_000652, AHYPO_000727, AHYPO_000742, AHYPO_000823, AHYPO_000978, AHYPO_001351, AHYPO_001372, AHYPO_001542, AHYPO_001707, AHYPO_001714, AHYPO_001788, AHYPO_001874, AHYPO_001945, AHYPO_002206, AHYPO_002207, AHYPO_002210,
AHYPO_002264, AHYPO_002322, AHYPO_002350, AHYPO_002471, AHYPO_002545, AHYPO_002577, AHYPO_002779, AHYPO_002812, AHYPO_002943, AHYPO_002973, AHYPO_003279, AHYPO_003295, AHYPO_003392, AHYPO_003435, AHYPO_003451, AHYPO_003507, AHYPO_003680, AHYPO_003708, AHYPO_003857, AHYPO_003872, AHYPO_004058, AHYPO_004068, AHYPO_004243, AHYPO_004287, AHYPO_004662,
AHYPO_004744, AHYPO_004854, AHYPO_005010, AHYPO_005273, AHYPO_005423, AHYPO_005452, AHYPO_005528, AHYPO_005555, AHYPO_005572, AHYPO_005718, AHYPO_005724, AHYPO_005740, AHYPO_005752, AHYPO_005775, AHYPO_005817, AHYPO_005912, AHYPO_005983, AHYPO_005991, AHYPO_006000, AHYPO_006026, AHYPO_006213, AHYPO_006275, AHYPO_006529, AHYPO_006547, AHYPO_006609,
AHYPO_006754, AHYPO_006774, AHYPO_006816, AHYPO_006834, AHYPO_007139, AHYPO_007140, AHYPO_007171, AHYPO_007190, AHYPO_007226, AHYPO_007242, AHYPO_007335, AHYPO_007365, AHYPO_007369, AHYPO_007432, AHYPO_007436, AHYPO_007455, AHYPO_007460, AHYPO_007464, AHYPO_007488, AHYPO_007642, AHYPO_007666, AHYPO_007686, AHYPO_007726, AHYPO_007885, AHYPO_007971,
AHYPO_007986, AHYPO_008101, AHYPO_008215, AHYPO_008264, AHYPO_008291, AHYPO_008323, AHYPO_008331, AHYPO_008385, AHYPO_008418, AHYPO_008419, AHYPO_008429, AHYPO_008577, AHYPO_008704, AHYPO_009228, AHYPO_009327, AHYPO_009355, AHYPO_009482, AHYPO_009623, AHYPO_009843, AHYPO_010097, AHYPO_010098, AHYPO_010329, AHYPO_010345, AHYPO_010387, AHYPO_010659,
AHYPO_010741, AHYPO_010835, AHYPO_010940, AHYPO_011047, AHYPO_011110, AHYPO_011231, AHYPO_011258, AHYPO_011494, AHYPO_011578, AHYPO_011614, AHYPO_011627, AHYPO_011683, AHYPO_011870, AHYPO_011875, AHYPO_011931, AHYPO_012086, AHYPO_012123, AHYPO_012146, AHYPO_012184, AHYPO_012204, AHYPO_012275, AHYPO_012286, AHYPO_012299, AHYPO_012440, AHYPO_012517,
AHYPO_012622, AHYPO_012666, AHYPO_012840, AHYPO_012927, AHYPO_012960, AHYPO_013026, AHYPO_013128, AHYPO_013136, AHYPO_013194, AHYPO_013209, AHYPO_013369, AHYPO_013409, AHYPO_013765, AHYPO_013788, AHYPO_014278, AHYPO_014343, AHYPO_014346, AHYPO_014476, AHYPO_014513, AHYPO_014641, AHYPO_014663, AHYPO_014713, AHYPO_014748, AHYPO_014831, AHYPO_014833,
AHYPO_014834, AHYPO_014862, AHYPO_014872, AHYPO_014998, AHYPO_015054, AHYPO_015168, AHYPO_015184, AHYPO_015219, AHYPO_015450, AHYPO_015499, AHYPO_015514, AHYPO_015559, AHYPO_015687, AHYPO_015732, AHYPO_015751, AHYPO_015858, AHYPO_016001, AHYPO_016033, AHYPO_016037, AHYPO_016076, AHYPO_016186, AHYPO_016519, AHYPO_016658, AHYPO_016749, AHYPO_016816,
AHYPO_016925, AHYPO_016980, AHYPO_017036, AHYPO_017183, AHYPO_017590, AHYPO_017614, AHYPO_017655, AHYPO_017951, AHYPO_017967, AHYPO_017988, AHYPO_018074, AHYPO_018107, AHYPO_018130, AHYPO_018267, AHYPO_018371, AHYPO_018468, AHYPO_018469, AHYPO_018856, AHYPO_018923, AHYPO_019152, AHYPO_019218, AHYPO_019287, AHYPO_019382, AHYPO_019392, AHYPO_019472,
AHYPO_019481, AHYPO_019505, AHYPO_019523, AHYPO_019626, AHYPO_019706, AHYPO_019955, AHYPO_019962, AHYPO_020003, AHYPO_020095, AHYPO_020234, AHYPO_020395, AHYPO_020435, AHYPO_020556, AHYPO_020582, AHYPO_020887, AHYPO_020943, AHYPO_021037, AHYPO_021144, AHYPO_021148, AHYPO_021149, AHYPO_021160, AHYPO_021253, AHYPO_021262, AHYPO_021420, AHYPO_021430,
AHYPO_021470, AHYPO_021548, AHYPO_021608, AHYPO_021686, AHYPO_021739, AHYPO_021816, AHYPO_021851, AHYPO_021914, AHYPO_021917, AHYPO_022002, AHYPO_022084, AHYPO_022266, AHYPO_022348, AHYPO_022517, AHYPO_022590, AHYPO_022643, AHYPO_022878, AHYPO_022917, AHYPO_022979
